EMBL GEMs Thermosediminibacter oceani DSM 16646: Murein Biosynthesis
Organism: Thermosediminibacter oceani DSM 16646
4 reactions and 2 genes.
The model file names no subsystems; reactions are grouped by the subsystem or pathway that their identifiers have in BiGG, VMH, KEGG or MetaCyc, so a group may be only a fragment of its pathway.

reaction | equation | compartment | EC | gene rule | PMID
MDDCP5pp: Murein D,D-carboxypeptidase (murein5p3p) (periplasm) | H2O + Two linked disacharide pentapeptide and tripeptide murein units (uncrosslinked, middle of chain) => D-Alanine + Two linked disacharide tetrapeptide and tripeptide murein units (uncrosslinked, middle of chain) | periplasm | 3.4.16.4 | - | -
MPTG: Murein polymerizing transglycosylase | 2 Undecaprenyl-diphospho-N-acetylmuramoyl-(N-acetylglucosamine)-L-ala-D-glu-meso-2,6-diaminopimeloyl-D-ala-D-ala [cytosol] => 2 H+ [cytosol] + 2 Undecaprenyl diphosphate [cytosol] + Two linked disacharide pentapeptide murein units (uncrosslinked, middle of chain) [periplasm] | several | - | WP_013275750.1 | -
MCTP1Bpp: Murein crosslinking transpeptidase 1B:(A2pm->A2pm) (periplasm) | Two linked disacharide pentapeptide murein units (uncrosslinked, middle of chain) => D-Alanyl-D-alanine + Two disacharide linked murein units, pentapeptide corsslinked tripeptide (A2pm->A2pm) (middle of chain) | periplasm | - | WP_013275555.1 | -
MLDCP3App: Murein L,D-carboxypeptidase (murein5px3p) (periplasm) | H2O + Two disacharide linked murein units, pentapeptide corsslinked tripeptide (A2pm->A2pm) (middle of chain) => D-Alanyl-D-alanine + Two disacharide linked murein units, tripeptide crosslinked tripeptide (A2pm->A2pm) (middle of chain) | periplasm | 3.4.17.13 | - | -

Genes: WP_013275555.1, WP_013275750.1